Pathway: Histidine metabolism - Candidatus Nitrosotenuis cloacae
KEGG pathway tah00340
Organism: Candidatus Nitrosotenuis cloacae (Prokaryotes > Archaea > Nitrososphaerota > Nitrosotenuis)
The steps and any description are KEGG's general ones. This genome's genes are matched to them by orthology.
Class: Metabolism > Amino acid metabolism

Histidine biosynthesis, PRPP => histidine (module M00026, partly present)
1) 5-Phospho-alpha-D-ribose 1-diphosphate <=> 1-(5-Phospho-D-ribosyl)-ATP. 1-(5-Phospho-D-ribosyl)-ATP + Diphosphate <=> ATP + 5-Phospho-alpha-D-ribose 1-diphosphate (R01071, EC 2.4.2.17). Catalysed by ATP phosphoribosyltransferase: SU86_004610.
2) 1-(5-Phospho-D-ribosyl)-ATP => Phosphoribosyl-AMP. Reaction R04035. No gene is listed for this step.
3) Phosphoribosyl-AMP => 5-(5-Phospho-D-ribosylaminoformimino)-1-(5-phosphoribosyl)-imidazole-4-carboxamide. Phosphoribosyl-AMP + H2O <=> 5-(5-Phospho-D-ribosylaminoformimino)-1-(5-phosphoribosyl)-imidazole-4-carboxamide (R04037, EC 3.5.4.19). Catalysed by phosphoribosyl-AMP cyclohydrolase: SU86_004570.
4) 5-(5-Phospho-D-ribosylaminoformimino)-1-(5-phosphoribosyl)-imidazole-4-carboxamide <=> N-(5'-Phospho-D-1'-ribulosylformimino)-5-amino-1-(5''-phospho-D-ribosyl)-4-imidazolecarboxamide (R04640, EC 5.3.1.16). Catalysed by phosphoribosylformimino-5-aminoimidazole carboxamide ribotide isomerase: SU86_004580.
5) N-(5'-Phospho-D-1'-ribulosylformimino)-5-amino-1-(5''-phospho-D-ribosyl)-4-imidazolecarboxamide => D-erythro-1-(Imidazol-4-yl)glycerol 3-phosphate. N-(5'-Phospho-D-1'-ribulosylformimino)-5-amino-1-(5''-phospho-D-ribosyl)-4-imidazolecarboxamide + L-Glutamine <=> D-erythro-1-(Imidazol-4-yl)glycerol 3-phosphate + 1-(5'-Phosphoribosyl)-5-amino-4-imidazolecarboxamide + L-Glutamate (R04558, EC 4.3.2.10). Catalysed by imidazole glycerol-phosphate synthase subunit HisF: SU86_004575; imidazole glycerol-phosphate synthase subunit HisH: SU86_004585.
6) D-erythro-1-(Imidazol-4-yl)glycerol 3-phosphate => 3-(Imidazol-4-yl)-2-oxopropyl phosphate. D-erythro-1-(Imidazol-4-yl)glycerol 3-phosphate <=> 3-(Imidazol-4-yl)-2-oxopropyl phosphate + H2O (R03457, EC 4.2.1.19). Catalysed by imidazoleglycerol-phosphate dehydratase: SU86_004590.
7) 3-(Imidazol-4-yl)-2-oxopropyl phosphate <=> L-Histidinol phosphate. L-Histidinol phosphate + 2-Oxoglutarate <=> 3-(Imidazol-4-yl)-2-oxopropyl phosphate + L-Glutamate (R03243, EC 2.6.1.9). Catalysed by histidinol-phosphate aminotransferase: SU86_004600.
8) L-Histidinol phosphate => L-Histidinol. Reaction R03013. No gene is listed for this step.
9) L-Histidinol => L-Histidinal. L-Histidinol + NAD+ <=> L-Histidinal + NADH + H+ (R03012, EC 1.1.1.23). Catalysed by histidinol dehydrogenase: SU86_004605.
10) L-Histidinal => L-Histidine. L-Histidinal + H2O + NAD+ <=> L-Histidine + NADH + H+ (R01163, EC 1.1.1.23). Catalysed by histidinol dehydrogenase: SU86_004605.
